Lysine degradation - Anoplophora glabripennis (Asian longhorned beetle)
KEGG pathway agb00310
Organism: Anoplophora glabripennis (Asian longhorned beetle) (Eukaryotes > Animals > Insects > Coleoptera)
Genes are placed on KEGG's reference pathway by orthology. The organism may not use every step.
Class: Metabolism > Amino acid metabolism

## Lysine degradation, lysine => saccharopine => acetoacetyl-CoA (module M00032, complete in this genome)
1. L-Lysine => N6-(L-1,3-Dicarboxypropyl)-L-lysine. N6-(L-1,3-Dicarboxypropyl)-L-lysine + NADP+ + H2O <=> L-Lysine + 2-Oxoglutarate + NADPH + H+ (R00716, EC 1.5.1.8). Catalysed by alpha-aminoadipic semialdehyde synthase: LKRSDH (108913067), 108916332.
2. N6-(L-1,3-Dicarboxypropyl)-L-lysine <=> L-2-Aminoadipate 6-semialdehyde. N6-(L-1,3-Dicarboxypropyl)-L-lysine + NAD+ + H2O <=> L-Glutamate + L-2-Aminoadipate 6-semialdehyde + NADH + H+ (R02313, EC 1.5.1.9). Catalysed by alpha-aminoadipic semialdehyde synthase: LKRSDH, 108916332.
3. L-2-Aminoadipate 6-semialdehyde => L-2-Aminoadipate. L-2-Aminoadipate 6-semialdehyde + NAD+ + H2O <=> L-2-Aminoadipate + NADH + H+ (R03102, EC 1.2.1.31). Catalysed by aldehyde dehydrogenase family 7 member A1: Aldh7A1 (108903200). Alternatively: L-2-Aminoadipate 6-semialdehyde + NADP+ + H2O <=> L-2-Aminoadipate + NADPH + H+ (R03103, EC 1.2.1.31). Catalysed by aldehyde dehydrogenase family 7 member A1: Aldh7A1.
4. L-2-Aminoadipate <=> 2-Oxoadipate. L-2-Aminoadipate + 2-Oxoglutarate <=> 2-Oxoadipate + L-Glutamate (R01939, EC 2.6.1.39). Catalysed by kynurenine/2-aminoadipate aminotransferase: 108908783.
5. 2-Oxoadipate + Enzyme N6-(lipoyl)lysine => [Dihydrolipoyllysine-residue succinyltransferase] S-glutaryldihydrolipoyllysine. 2-Oxoadipate + Enzyme N6-(lipoyl)lysine <=> [Dihydrolipoyllysine-residue succinyltransferase] S-glutaryldihydrolipoyllysine + CO2 (R01940, EC 1.2.4.-). Catalysed by 2-oxoadipate dehydrogenase E1 component: 108917308. Alternatively: 2-Oxoadipate + Thiamin diphosphate <=> 4-Carboxy-1-hydroxybutyryl-ThPP + CO2 (R13166, EC 1.2.4.-). Catalysed by 2-oxoadipate dehydrogenase E1 component: 108917308. Then: 4-Carboxy-1-hydroxybutyryl-ThPP + Enzyme N6-(lipoyl)lysine <=> [Dihydrolipoyllysine-residue succinyltransferase] S-glutaryldihydrolipoyllysine + Thiamin diphosphate (R13167, EC 1.2.4.-). Catalysed by 2-oxoadipate dehydrogenase E1 component: 108917308.
6. [Dihydrolipoyllysine-residue succinyltransferase] S-glutaryldihydrolipoyllysine => Glutaryl-CoA. Glutaryl-CoA + Enzyme N6-(dihydrolipoyl)lysine <=> CoA + [Dihydrolipoyllysine-residue succinyltransferase] S-glutaryldihydrolipoyllysine (R02571, EC 2.3.1.61). Catalysed by 2-oxoglutarate dehydrogenase E2 component (dihydrolipoamide succinyltransferase): 108909973.
* Alternative to steps 5-6: 2-Oxoadipate => Glutaryl-CoA. 2-Oxoadipate + CoA + NAD+ <=> Glutaryl-CoA + CO2 + NADH + H+ (R01933, EC 1.2.1.-). Catalysed by dihydrolipoyl dehydrogenase: 108908950; 2-oxoglutarate dehydrogenase E2 component (dihydrolipoamide succinyltransferase): 108909973; 2-oxoadipate dehydrogenase E1 component: 108917308.
7. New starting compound: Enzyme N6-(dihydrolipoyl)lysine => Enzyme N6-(lipoyl)lysine. Enzyme N6-(dihydrolipoyl)lysine + NAD+ <=> Enzyme N6-(lipoyl)lysine + NADH + H+ (R07618, EC 1.8.1.4). Catalysed by dihydrolipoyl dehydrogenase: 108908950.
8. From the product of step 6: Glutaryl-CoA => Crotonoyl-CoA. Glutaryl-CoA + Electron-transferring flavoprotein <=> Crotonoyl-CoA + Reduced electron-transferring flavoprotein + CO2 (R02488, EC 1.3.8.6). Catalysed by glutaryl-CoA dehydrogenase: 108916498.
9. Crotonoyl-CoA => (S)-3-Hydroxybutanoyl-CoA. (S)-3-Hydroxybutanoyl-CoA <=> Crotonoyl-CoA + H2O (R03026, EC 4.2.1.17). Catalysed by enoyl-CoA hydratase: 108911550; enoyl-CoA hydratase / long-chain 3-hydroxyacyl-CoA dehydrogenase: Mtpalpha (108909349).
10. (S)-3-Hydroxybutanoyl-CoA <=> Acetoacetyl-CoA. (S)-3-Hydroxybutanoyl-CoA + NAD+ <=> Acetoacetyl-CoA + NADH + H+ (R01975, EC 1.1.1.35). Catalysed by 3-hydroxyacyl-CoA dehydrogenase: 108903976.

## Further reactions
* Acetoacetyl-CoA => Acetyl-CoA. 2 Acetyl-CoA <=> CoA + Acetoacetyl-CoA (R00238, EC 2.3.1.9). Catalysed by acetyl-CoA C-acetyltransferase: Acat1 (108910205).
* Protein lysine => Procollagen 5-hydroxy-L-lysine. Protein lysine + 2-Oxoglutarate + Oxygen <=> Procollagen 5-hydroxy-L-lysine + Succinate + CO2 (R03376, EC 1.14.11.4). Catalysed by lysyl hydroxylase/galactosyltransferase/glucosyltransferase: Plod (108915013).
* Procollagen 5-hydroxy-L-lysine => 5-(D-Galactosyloxy)-L-lysine-procollagen. UDP-alpha-D-galactose + Procollagen 5-hydroxy-L-lysine <=> UDP + 5-(D-Galactosyloxy)-L-lysine-procollagen (R03380, EC 2.4.1.50). Catalysed by collagen beta-1,O-galactosyltransferase: 108915660; lysyl hydroxylase/galactosyltransferase/glucosyltransferase: Plod.
* L-Hydroxylysine => 5-Phosphooxy-L-lysine. GTP + L-Hydroxylysine <=> GDP + 5-Phosphooxy-L-lysine (R03378, EC 2.7.1.81). Catalysed by hydroxylysine kinase: 108904692.
* Protein lysine => Protein N6-methyl-L-lysine. Protein lysine + S-Adenosyl-L-methionine <=> Protein N6-methyl-L-lysine + S-Adenosyl-L-homocysteine (R03875, EC 2.1.1.354, 2.1.1.355, 2.1.1.356, 2.1.1.357, 2.1.1.359, 2.1.1.360, 2.1.1.361, 2.1.1.367, 2.1.1.60). Catalysed by [histone H3]-lysine9 N-methyltransferase (ecotropic virus integration site 1 protein): 108903722; [histone H3]-lysine4 N-trimethyltransferase ASH1L: ash1 (108906537); [histone H3]-lysine4 N-trimethyltransferase MLL3: 108904469; [histone H3]-lysine4 N-trimethyltransferase MLL5: upSET (108914194); [histone H3]-lysine9 N-trimethyltransferase SUV39H: 108917335; [histone H3]-lysine9 N-trimethyltransferase EHMT: G9a (108910176); [histone H3]-lysine4 N-trimethyltransferase SETD1: Set1 (108908760); [histone H3]-lysine36 N-trimethyltransferase: Set2 (108904757); [histone H3]-lysine4/36 N-trimethyltransferase SMYD: Smyd3 (108907173), 108916553; [histone H3]-lysine79 N-trimethyltransferase: gpp (108912420); [histone H4]-lysine20 N-methyltransferase SETD8: 108909439, 108909442; [histone H3]-lysine27 N-trimethyltransferase EZH2: E(z) (108913249), 108915184; [histone H3]-lysine36 N-dimethyltransferase SETMAR: 108905687, 108917874, 111691447, 111691609; [histone H3]-lysine4 N-trimethyltransferase MLL4: trx (108916949); [histone H3]-lysine36 N-dimethyltransferase NSD1: NSD (108917152); calmodulin-lysine N-methyltransferase: 108904234.
* Protein N6-methyl-L-lysine => Protein N6,N6-dimethyl-L-lysine. S-Adenosyl-L-methionine + Protein N6-methyl-L-lysine <=> S-Adenosyl-L-homocysteine + Protein N6,N6-dimethyl-L-lysine (R04866, EC 2.1.1.354, 2.1.1.355, 2.1.1.356, 2.1.1.357, 2.1.1.359, 2.1.1.360, 2.1.1.362, 2.1.1.60). Catalysed by [histone H3]-lysine4 N-trimethyltransferase ASH1L: ash1; [histone H3]-lysine4 N-trimethyltransferase MLL3: 108904469; [histone H3]-lysine4 N-trimethyltransferase MLL5: upSET; [histone H3]-lysine9 N-trimethyltransferase SUV39H: 108917335; [histone H3]-lysine9 N-trimethyltransferase EHMT: G9a; [histone H3]-lysine4 N-trimethyltransferase SETD1: Set1; [histone H3]-lysine36 N-trimethyltransferase: Set2; [histone H3]-lysine4/36 N-trimethyltransferase SMYD: Smyd3, 108916553; [histone H3]-lysine79 N-trimethyltransferase: gpp; [histone H4]-N-methyl-L-lysine20 N-methyltransferase: Hmt4-20 (108911996); [histone H3]-lysine27 N-trimethyltransferase EZH2: E(z), 108915184; [histone H3]-lysine36 N-dimethyltransferase SETMAR: 108905687, 108917874, 111691447, 111691609; [histone H3]-lysine4 N-trimethyltransferase MLL4: trx; [histone H3]-lysine36 N-dimethyltransferase NSD1: NSD; calmodulin-lysine N-methyltransferase: 108904234.
* Protein N6,N6-dimethyl-L-lysine => Protein N6,N6,N6-trimethyl-L-lysine. S-Adenosyl-L-methionine + Protein N6,N6-dimethyl-L-lysine <=> S-Adenosyl-L-homocysteine + Protein N6,N6,N6-trimethyl-L-lysine (R04867, EC 2.1.1.354, 2.1.1.355, 2.1.1.356, 2.1.1.359, 2.1.1.360, 2.1.1.366, 2.1.1.60). Catalysed by [histone H3]-lysine4 N-trimethyltransferase ASH1L: ash1; [histone H3]-lysine4 N-trimethyltransferase MLL3: 108904469; [histone H3]-lysine4 N-trimethyltransferase MLL5: upSET; [histone H3]-lysine9 N-trimethyltransferase SUV39H: 108917335; [histone H3]-lysine9 N-trimethyltransferase EHMT: G9a; [histone H3]-N6,N6-dimethyl-lysine9 N-methyltransferase: 108909991; [histone H3]-lysine4 N-trimethyltransferase SETD1: Set1; [histone H3]-lysine36 N-trimethyltransferase: Set2; [histone H3]-lysine4/36 N-trimethyltransferase SMYD: Smyd3, 108916553; [histone H3]-lysine79 N-trimethyltransferase: gpp; [histone H3]-lysine27 N-trimethyltransferase EZH2: E(z), 108915184; [histone H3]-lysine4 N-trimethyltransferase MLL4: trx; [histone H3]-lysine36 N-dimethyltransferase NSD1: NSD; calmodulin-lysine N-methyltransferase: 108904234.
* 4-Trimethylammoniobutanal => 4-Trimethylammoniobutanoate. 4-Trimethylammoniobutanal + NAD+ + H2O <=> 4-Trimethylammoniobutanoate + NADH + H+ (R03283, EC 1.2.1.3). Catalysed by aldehyde dehydrogenase (NAD+): 108906878, 108907702, 108907704, 108917895; aldehyde dehydrogenase family 7 member A1: Aldh7A1.

## Compounds on the reference map, across all species
Acetyl-CoA; 2-Oxoglutarate; Glycine; Succinate; L-Lysine; Thiamin diphosphate; Butanoyl-CoA; Acetoacetate; 2-Oxoadipate; Acetoacetyl-CoA; L-Pipecolate; 5-Aminopentanoate; N6-(L-1,3-Dicarboxypropyl)-L-lysine; (S)-2,3,4,5-Tetrahydropyridine-2-carboxylate; Carnitine; Glutarate; Glutaryl-CoA; D-Lysine; Crotonoyl-CoA; L-2-Aminoadipate; 5-Aminopentanamide; (R)-2-Hydroxyglutarate; (3S)-3,6-Diaminohexanoate; (S)-3-Hydroxybutanoyl-CoA; 4-Trimethylammoniobutanal; 4-Trimethylammoniobutanoate; (3S,5S)-3,5-Diaminohexanoate; Procollagen 5-hydroxy-L-lysine; (3S)-3-Hydroxy-N6,N6,N6-trimethyl-L-lysine; Cadaverine; Protein lysine; N6-Acetyl-L-lysine; 5-Acetamidopentanoate; (S)-2-Hydroxyglutarate; 6-Amino-2-oxohexanoate; 5-Oxopentanoate; 5-Phosphooxy-L-lysine; (S)-5-Amino-3-oxohexanoic acid; N6,N6,N6-Trimethyl-L-lysine; D-Lysopine; L-2-Aminoadipate 6-semialdehyde; Delta1-Piperideine-2-carboxylate; 5-(D-Galactosyloxy)-L-lysine-procollagen; (2R,5S)-2,5-Diaminohexanoate; L-3-Aminobutyryl-CoA; Protein N6-methyl-L-lysine; Protein N6,N6-dimethyl-L-lysine; Protein N6,N6,N6-trimethyl-L-lysine; 6-Acetamido-2-oxohexanoate; 2-Amino-5-oxohexanoate; [Dihydrolipoyllysine-residue succinyltransferase] S-glutaryldihydrolipoyllysine; 5-Aminopentanal; Enzyme N6-(lipoyl)lysine; Enzyme N6-(dihydrolipoyl)lysine; L-Hydroxylysine; 4-Carboxy-1-hydroxybutyryl-ThPP

## Modules complete in this genome
* Lysine degradation, lysine => saccharopine => acetoacetyl-CoA (M00032)

## Related pathways
* Citrate cycle (TCA cycle); Biotin metabolism
